Organism: Spirodela polyrhiza
Source: MapMan bin assignment (PLAZA 5.0)

Genes assigned to this bin (1):
- Spipo6G0024800

MapMan bin: Protein biosynthesis > organelle machinery > mitochondrial ribosome > large ribosomal subunit proteome > component mtRPL4
Identifier: 17.7.1.1.5
Parent bin: Protein biosynthesis > organelle machinery > mitochondrial ribosome > large ribosomal subunit proteome
